AMP biosynthesis via de novo pathway in Drosophila grimshawi

Class: Purine metabolism. Proteins placed by automatic annotation (unreviewed entries).

Sub-pathway: AMP from IMP
Step 2 of 2: adenylosuccinate lyase (EC 4.3.2.2). Genes: Dgri\GH16359 (Dgri_GH16359, B4IYT5)
  N(6)-(1,2-dicarboxyethyl)-AMP = fumarate + AMP [RHEA:16853]
  (2S)-2-[5-amino-1-(5-phospho-beta-D-ribosyl)imidazole-4-carboxamido]succinate = 5-amino-1-(5-phospho-beta-D-ribosyl)imidazole-4-carboxamide + fumarate [RHEA:23920]
